Chorismate Biosynthesis (PW409872)

Organism: Bradyrhizobium japonicum USDA 6
Category: Metabolic
Propagated by homology from PW000816

Description
Chorismate is an intermediate in tyrosine, phenylalanine and tryptophan synthesis and a precursor for folic acid, ubiquinone, enterochelin and menaquinone. Three enzymes catalyze the first step in chorismate biosynthesis. Synthesis may be reduced by feedback inhibition of tyrosine, phenylalanine and tryptophan to the enzymes. The biosynthesis of chorismate starts with D-Erythrose-4-phosphate getting transformed into 3-deoxy-D-arabino-heptulosonate-7-phosphate through a phospho-2-dehydro-3-deoxyheptonate aldolase. This is followed by a 3-dehydroquinate synthase converting the 3-deoxy-D-arabino-heptulosonate-7-phosphate into a 3-dehydroquinate which in turn is conveted to 3-dehydroshikimate through a 3-dehydroquinate dehydratase. At this point 3-dehydroshikimate can be turned into Shikimic acid through 2 different reactions involving Quinate/shikimate dehydrogenase and shikimate dehydrogenase 2. Shikimic acid is phosphorylated by Shikimate kinase 2 into shikimate 3-phosphate. Shikimate 3- phophate and a phosphoenolpyruvic acid are then joined through a 3-phosphoshikimate 1-carboxyvinyltransferase to produce a 5-enoylpyruvyl-shikimate 3-phosphate while releasing a phosphate. This in turn produces our final product Chorismate through a chorismate synthase.

Compounds and other labels in the diagram
3-Dehydroquinate; 3-dehydroshikimate; 3-deoxy-D-arabino-heptulosonate-7-phosphate; 5-enolpyruvyl-shikimate 3-phosphate; Adenosine diphosphate; Adenosine triphosphate; Chorismate; D-Erythrose 4-phosphate; Hydrogen Ion; NADP; NADPH; Phosphate; Phosphoenolpyruvic acid; Quinate; shikimate 3-phosphate; Shikimic acid; Water